Glycogen biosynthesis in Pelagibacterium luteolum

Class: Glycan biosynthesis. Proteins placed by automatic annotation (unreviewed entries).

Member: glucose-1-phosphate adenylyltransferase (EC 2.7.7.27). Genes: glgC (SAMN04487974_103127, A0A1G7ULT6)
  alpha-D-glucose 1-phosphate + ATP + H(+) = ADP-alpha-D-glucose + diphosphate [RHEA:12120]
Member: starch synthase (EC 2.4.1.21). Genes: glgA (SAMN04487974_103126, A0A1G7UKL5)
  [(1->4)-alpha-D-glucosyl](n) + ADP-alpha-D-glucose = [(1->4)-alpha-D-glucosyl](n+1) + ADP + H(+) [RHEA:18189]
Other members. Genes: glgB (SAMN04487974_103128, A0A1G7UKG3)
